Pathway: Protein export - Malassezia globosa
KEGG pathway mgl03060
Organism: Malassezia globosa (Eukaryotes > Fungi > Basidiomycetes > Malasseziomycetes)
Derived from the reference map by orthology, which does not show that the pathway is active here.
Class: Genetic Information Processing > Folding, sorting and degradation

Genes
- MGL_3671: hypothetical protein [K03217]
- MGL_2403: hypothetical protein [K03106; EC 3.6.5.4]
- MGL_1638: hypothetical protein [K10956]
- MGL_1886: hypothetical protein [K09481]
- MGL_1800: hypothetical protein [K07342]
- MGL_2342: hypothetical protein [K12275]
- MGL_2306: hypothetical protein [K09540]
- MGL_2666: hypothetical protein [K09490; EC 5.6.1.10]
- MGL_1182: hypothetical protein [K03107]
- MGL_3355: hypothetical protein [K03105]
- MGL_2814: hypothetical protein [K13431]
- MGL_2053: hypothetical protein [K01551; EC 7.3.2.7, 7.3.-.-]
- MGL_0805: hypothetical protein [K23387]
- MGL_3886: hypothetical protein [K16365]
- MGL_0439: hypothetical protein [K22384]
- MGL_0412: hypothetical protein [K22386]
- MGL_4116: hypothetical protein [K27164]
- MGL_1691: hypothetical protein [K12948; EC 3.4.-.-]
- MGL_1139: hypothetical protein [K13280; EC 3.4.21.89]
- MGL_3110: hypothetical protein [K09647; EC 3.4.21.-]
- MGL_0640: hypothetical protein [K09648; EC 3.4.21.-]
